Lysine biosynthesis in unclassified Prevotella (metagenomic species pangenome msp_0320)
Subsystem of Gut microbiome atlas model msp_0320, a genome-scale metabolic model of unclassified Prevotella (metagenomic species pangenome msp_0320). It holds 13 reactions.
The model file names no subsystems; reactions are grouped by the subsystem or pathway that their identifiers have in BiGG, VMH, KEGG or MetaCyc, so a group may be only a fragment of its pathway.

reaction | equation | compartment | EC | gene rule | PMID
rxn01972: N6-Acetyl-LL-2,6-diaminoheptanedioate amidohydrolase | H2O + N-acetyl-LL-2,6-diaminopimelate -> Acetate + LL-2,6-Diaminopimelate | cytosol | 3.5.1.47 | - | -
rxn01974: LL-2,6-Diaminoheptanedioate 2-epimerase | LL-2,6-Diaminopimelate <-> meso-2,6-Diaminopimelate | cytosol | 5.1.1.7 | - | -
rxn00313: meso-2,6-Diaminoheptanedioate carboxy-lyase | H+ + meso-2,6-Diaminopimelate -> CO2 + L-Lysine | cytosol | 4.1.1.20 | - | -
rxn00510: N6-(L-1,3-Dicarboxypropyl)-L-lysine:NAD+ oxidoreductase | NADH + 2-Oxoglutarate + L-Lysine + H+ -> H2O + NAD + Saccharopine | cytosol | 1.5.1.7 | - | -
rxn01991: meso-2,6-diaminoheptanedioate:NADP+ oxidoreductase (deaminating) | H2O + NADP + meso-2,6-Diaminopimelate <-> NADPH + NH3 + H+ + L-2-Amino-6-oxopimelate | cytosol | 1.4.1.16 | - | -
rxn02011: UDP-N-acetylmuramoyl-L-alanyl-D-glutamate:meso-2,6- | ATP + meso-2,6-Diaminopimelate + UDP-N-acetylmuramoyl-L-alanyl-D-glutamate -> ADP + Phosphate + H+ + UDP-N-acetylmuramoyl-L-alanyl-D-gamma-glutamyl-meso-2-6-diaminopimelate | cytosol | 6.3.2.13 | - | -
rxn03164: UDP-N-acetylmuramoyl-L-alanyl-D-glutamyl-meso-2,6- | ATP + Ala-Ala + UDP-N-acetylmuramoyl-L-alanyl-D-gamma-glutamyl-meso-2-6-diaminopimelate -> ADP + Phosphate + H+ + UDP-N-acetylmuramoyl-L-alanyl-D-glutamyl-6-carboxy-L-lysyl-D-alanyl- D-alanine | cytosol | 6.3.2.10, 6.3.2.15 | - | -
rxn07441: LL-2,6-diaminoheptanedioate:2-oxoglutarate aminotransferase | 2-Oxoglutarate + LL-2,6-Diaminopimelate -> H2O + L-Glutamate + H+ + tetrahydrodipicolinate | cytosol | 2.6.1.83 | - | -
rxn03086: Acetyl-L,L-diaminopimelate aminotransferase | 2-Oxoglutarate + N-acetyl-LL-2,6-diaminopimelate <-> L-Glutamate + L-2-Acetamido-6-oxopimelate | cytosol | 2.6.1.- | - | -
rxn03087: N-Succinyl-L-2,6-diaminoheptanedioate:2-ocoglytarate | 2-Oxoglutarate + N-Succinyl-L-2,6-diaminopimelate <-> L-Glutamate + N-Succinyl-L-2-amino-6-oxopimelate | cytosol | 2.6.1.17 | - | -
rxn03030: Acetyl-CoA:L-2,3,4,5-tetrahydrodipicolinate N2-acetyltransferase | H2O + Acetyl-CoA + tetrahydrodipicolinate <-> CoA + L-2-Acetamido-6-oxopimelate | cytosol | 2.3.1.89 | - | -
rxn02928: 2,3,4,5-Tetrahydrodipicolinate:NAD+ oxidoreductase | NAD + tetrahydrodipicolinate <-> NADH + H+ + Dihydrodipicolinate | cytosol | 1.3.1.26 | - | -
rxn02929: 2,3,4,5-Tetrahydrodipicolinate:NADP+ oxidoreductase | NADP + tetrahydrodipicolinate <-> NADPH + H+ + Dihydrodipicolinate | cytosol | 1.3.1.26 | - | -